Pathway: AICA-ribosuria pathway
Species: Ictidomys tridecemlineatus
Database: Rat Genome Database Pathway Ontology annotations
Description: A condition resulting from alterations in the de novo purine biosynthetic pathway and due to defects in the enzyme catalyzing the final steps.
Identifier: PW:0002294
Synonyms: AICAR Transformylase/IMP Cyclohydrloase Deficiency Pathway; AICAR Transformylase Inosine Monophosphate Cyclohydrolase Deficiency Pathway
Parent terms: is a sensory system disease pathway; is a inborn error of metabolism pathway
Evidence codes: ISO sequence orthology

Genes annotated directly: ISO from SMPDB (37):
Gucy1a2, Nme6, Paics, Ada, Adcy10, Atad1, Impdh1, Gda, Hprt1, Pnp, Ampd1, Pfas, Entpd8, Entpd5, Adsl, Gart, Guk1, Nt5c2, Gucy1b1, Dguok, Pde10a, Gmps, Adss2, Nudt2, Ak1,
Rrm2, Pde4d, Prps1l1, Rrm1, Itpa, Xdh, Txn, Aprt, Atic, Gmpr, Ppat, Nudt5
